A KEGG organism pathway
Organism: Flavobacterium azooxidireducens (Prokaryotes > Bacteria > Bacteroidota > Flavobacterium)
Genes are placed on KEGG's reference pathway by orthology. The organism may not use every step.

## Reaction sequence 1
Step 1: L-Methionine => S-Adenosyl-L-methionine. Orthophosphate + Diphosphate + S-Adenosyl-L-methionine <=> ATP + L-Methionine + H2O (R00177, EC 2.5.1.6). Catalysed by S-adenosylmethionine synthetase: metK (M0M57_09385).
Step 2: S-Adenosyl-L-methionine => S-Adenosyl-L-homocysteine. S-Adenosyl-L-methionine + DNA cytosine <=> S-Adenosyl-L-homocysteine + 5-Methylcytosine in DNA (R04858, EC 2.1.1.37). Catalysed by DNA (cytosine-5)-methyltransferase 1: M0M57_06140, dcm (M0M57_07105), M0M57_07730.
Step 3: S-Adenosyl-L-homocysteine => L-Homocysteine. S-Adenosyl-L-homocysteine + H2O <=> Adenosine + L-Homocysteine (R00192, EC 3.13.2.1). Catalysed by adenosylhomocysteinase: ahcY (M0M57_04920).
Step 4: L-Serine + L-Homocysteine => L-Cystathionine. L-Serine + L-Homocysteine <=> L-Cystathionine + H2O (R01290, EC 4.2.1.22). Catalysed by cystathionine beta-synthase: M0M57_02450, M0M57_15070.

## Reaction sequence 2 (genes listed for only part of it)
Step 1: L-Aspartate => 4-Phospho-L-aspartate. ATP + L-Aspartate <=> ADP + 4-Phospho-L-aspartate (R00480, EC 2.7.2.4). Catalysed by aspartate kinase: M0M57_07860; bifunctional aspartokinase / homoserine dehydrogenase 1: M0M57_09410, thrA (M0M57_14810).
Step 2: 4-Phospho-L-aspartate => L-Aspartate 4-semialdehyde. L-Aspartate 4-semialdehyde + Orthophosphate + NADP+ <=> 4-Phospho-L-aspartate + NADPH + H+ (R02291, EC 1.2.1.11). Catalysed by aspartate-semialdehyde dehydrogenase: M0M57_07700.
Step 3: L-Aspartate 4-semialdehyde <=> L-Homoserine. L-Homoserine + NAD+ <=> L-Aspartate 4-semialdehyde + NADH + H+ (R01773, EC 1.1.1.3). Catalysed by bifunctional aspartokinase / homoserine dehydrogenase 1: M0M57_09410, thrA. Alternatively: L-Homoserine + NADP+ <=> L-Aspartate 4-semialdehyde + NADPH + H+ (R01775, EC 1.1.1.3). Catalysed by bifunctional aspartokinase / homoserine dehydrogenase 1: M0M57_09410, thrA.
Step 4: L-Homoserine <=> O-Succinyl-L-homoserine. Reaction R01777. No gene is listed for this step.
Step 5: O-Succinyl-L-homoserine => L-Cystathionine. Reaction R03260. No gene is listed for this step.
Step 6: From the product of step 3: L-Homoserine => O-Phospho-L-homoserine. ATP + L-Homoserine <=> ADP + O-Phospho-L-homoserine (R01771, EC 2.7.1.39). Catalysed by homoserine kinase: M0M57_14805.
Step 7: O-Phospho-L-homoserine => L-Cystathionine. Reaction R13363. No gene is listed for this step.
Step 8: L-Cystathionine => L-Homocysteine. L-Cystathionine + H2O <=> L-Homocysteine + Ammonia + Pyruvate (R01286, EC 4.4.1.13). Catalysed by cysteine-S-conjugate beta-lyase: M0M57_05320.
Step 9: L-Homocysteine => L-Methionine. 5-Methyltetrahydrofolate + L-Homocysteine <=> Tetrahydrofolate + L-Methionine (R00946, EC 2.1.1.13). Catalysed by 5-methyltetrahydrofolate--homocysteine methyltransferase: metH (M0M57_09420).

## Further reactions
L-Methionine => Methanethiol. L-Methionine + H2O <=> Methanethiol + Ammonia + 2-Oxobutanoate (R00654, EC 4.4.1.11). Catalysed by methionine-gamma-lyase: M0M57_16290.
Methanethiol => L-Methionine. O-Acetyl-L-homoserine + Methanethiol <=> L-Methionine + Acetate (R00651, EC 2.5.1.49). Catalysed by O-acetylhomoserine (thiol)-lyase: M0M57_09395.
O-Acetyl-L-homoserine => L-Homocysteine. O-Acetyl-L-homoserine + Hydrogen sulfide <=> L-Homocysteine + Acetate (R01287, EC 2.5.1.49). Catalysed by O-acetylhomoserine (thiol)-lyase: M0M57_09395.
O-Acetyl-L-homoserine => L-Homocysteine. O-Acetyl-L-homoserine + Thiosulfate + Thioredoxin + H+ <=> L-Homocysteine + Sulfite + Thioredoxin disulfide + Acetate (R02026). Catalysed by O-acetylhomoserine (thiol)-lyase: M0M57_09395.
2-Oxobutanoate <=> (S)-2-Aminobutanoate. (S)-2-Aminobutanoate + 2-Oxoglutarate <=> 2-Oxobutanoate + L-Glutamate (R10991, EC 2.6.1.42). Catalysed by branched-chain amino acid aminotransferase: M0M57_02595, M0M57_13285, M0M57_16620.
L-Cysteine <=> Pyruvate. L-Cysteine + H2O <=> Hydrogen sulfide + Pyruvate + Ammonia (R00782, EC 4.4.1.13). Catalysed by cysteine-S-conjugate beta-lyase: M0M57_05320.
3-Sulfino-L-alanine => 3-Sulfinylpyruvate. 3-Sulfino-L-alanine + 2-Oxoglutarate <=> 3-Sulfinylpyruvate + L-Glutamate (R02619, EC 2.6.1.1). Catalysed by aspartate aminotransferase: M0M57_04105, M0M57_13155.
L-Cysteine <=> Mercaptopyruvate. L-Cysteine + 2-Oxoglutarate <=> Mercaptopyruvate + Glutamate (R00896, EC 2.6.1.1). Catalysed by aspartate aminotransferase: M0M57_04105, M0M57_13155.
L-Cysteate <=> 3-Sulfopyruvate. L-Cysteate + 2-Oxoglutarate <=> 3-Sulfopyruvate + L-Glutamate (R02433, EC 2.6.1.1). Catalysed by aspartate aminotransferase: M0M57_04105, M0M57_13155.
L-Cystine => Thiocysteine. L-Cystine + H2O <=> Pyruvate + Ammonia + Thiocysteine (R02408, EC 4.4.1.13). Catalysed by cysteine-S-conjugate beta-lyase: M0M57_05320.
L-Serine => Dehydroalanine. L-Serine <=> Dehydroalanine + H2O (R00590, EC 4.3.1.17). Catalysed by L-serine dehydratase: M0M57_00875.
O-Phospho-L-serine <=> 3-Phosphonooxypyruvate. O-Phospho-L-serine + 2-Oxoglutarate <=> 3-Phosphonooxypyruvate + L-Glutamate (R04173, EC 2.6.1.52). Catalysed by phosphoserine aminotransferase: serC (M0M57_13755).
3-Phosphonooxypyruvate <=> 3-Phospho-D-glycerate. 3-Phospho-D-glycerate + NAD+ <=> 3-Phosphonooxypyruvate + NADH + H+ (R01513, EC 1.1.1.95). Catalysed by D-3-phosphoglycerate dehydrogenase / 2-oxoglutarate reductase: M0M57_13745.
1-Aminocyclopropane-1-carboxylate => 2-Oxobutanoate. 1-Aminocyclopropane-1-carboxylate + H2O <=> 2-Oxobutanoate + Ammonia (R00997, EC 3.5.99.7). Catalysed by 1-aminocyclopropane-1-carboxylate deaminase: M0M57_02515.
L-Methionine S-oxide => L-Methionine. L-Methionine + Thioredoxin disulfide + H2O <=> L-Methionine S-oxide + Thioredoxin (R02025, EC 1.8.4.14). Catalysed by L-methionine (R)-S-oxide reductase: M0M57_03460.
(2R)-3-Sulfolactate <=> 3-Sulfopyruvate. (2R)-3-Sulfolactate + NAD+ <=> 3-Sulfopyruvate + NADH + H+ (R07136, EC 1.1.1.37). Catalysed by malate dehydrogenase: mdh (M0M57_13115).

The pathway described above: Cysteine and methionine metabolism - Flavobacterium azooxidireducens
KEGG pathway faz00270
Class: Metabolism > Amino acid metabolism

Cysteine and methionine are sulfur-containing amino acids. Cysteine is synthesized from serine through different pathways in different organism groups. In bacteria and plants, cysteine is converted from serine (via acetylserine) by transfer of hydrogen sulfide. In animals, methionine-derived homocysteine is used as sulfur source and its condensation product with serine (cystathionine) is converted to cysteine. Cysteine is metabolized to pyruvate in multiple routes. Methionine is an essential amino acid, which animals cannot synthesize. In bacteria and plants, methionine is synthesized from aspartate. S-Adenosylmethionine (SAM), synthesized from methionine and ATP, is a methyl group donor in many important transfer reactions including DNA methylation for regulation of gene expression. SAM may also be used to regenerate methionine in the methionine salvage pathway.

## Modules complete in this genome
Methionine degradation (M00035)
